Organism: Lupinus albus
Source: MapMan bin assignment (PLAZA 5.0)

Activities (79):
Lalb_Chr01g0012561, Lalb_Chr01g0020151, Lalb_Chr01g0021471, Lalb_Chr01g0021671, Lalb_Chr01g0022191, Lalb_Chr02g0145361, Lalb_Chr02g0155631, Lalb_Chr03g0029081, Lalb_Chr03g0031731, Lalb_Chr03g0031871, Lalb_Chr03g0040601, Lalb_Chr04g0249321, Lalb_Chr04g0252971, Lalb_Chr04g0262591, Lalb_Chr05g0210901, Lalb_Chr05g0211901, Lalb_Chr05g0213341, Lalb_Chr05g0213431, Lalb_Chr05g0213671, Lalb_Chr05g0216481, Lalb_Chr05g0217191, Lalb_Chr05g0226311, Lalb_Chr05g0228471, Lalb_Chr06g0165041, Lalb_Chr06g0165511,
Lalb_Chr08g0241201, Lalb_Chr08g0241211, Lalb_Chr08g0242391, Lalb_Chr08g0243821, Lalb_Chr08g0245431, Lalb_Chr09g0319741, Lalb_Chr09g0321281, Lalb_Chr09g0323281, Lalb_Chr09g0326491, Lalb_Chr09g0328901, Lalb_Chr09g0333881, Lalb_Chr10g0094861, Lalb_Chr10g0095581, Lalb_Chr10g0101501, Lalb_Chr10g0106101, Lalb_Chr11g0062701, Lalb_Chr11g0062771, Lalb_Chr11g0063951, Lalb_Chr11g0065101, Lalb_Chr11g0066101, Lalb_Chr12g0207831, Lalb_Chr14g0365621, Lalb_Chr14g0366521, Lalb_Chr14g0368221, Lalb_Chr14g0368441,
Lalb_Chr15g0088661, Lalb_Chr16g0377251, Lalb_Chr16g0378701, Lalb_Chr16g0378831, Lalb_Chr16g0381791, Lalb_Chr16g0382471, Lalb_Chr16g0388801, Lalb_Chr16g0391521, Lalb_Chr16g0392151, Lalb_Chr18g0057791, Lalb_Chr18g0060011, Lalb_Chr19g0125891, Lalb_Chr19g0127451, Lalb_Chr19g0133191, Lalb_Chr20g0108171, Lalb_Chr20g0108631, Lalb_Chr20g0110061, Lalb_Chr20g0122431, Lalb_Chr21g0308421, Lalb_Chr21g0310821, Lalb_Chr22g0351131, Lalb_Chr22g0356271, Lalb_Chr22g0361611, Lalb_Chr23g0267291, Lalb_Chr23g0267361,
Lalb_Chr23g0267491, Lalb_Chr23g0270101, Lalb_Chr24g0393081, Lalb_Chr24g0399471

Protein kinase complex (24):
Lalb_Chr01g0004631 Lalb_Chr01g0008261 Lalb_Chr01g0008271 Lalb_Chr03g0027731 Lalb_Chr03g0033701 Lalb_Chr04g0264601 Lalb_Chr05g0223001 Lalb_Chr07g0183281 Lalb_Chr07g0187341 Lalb_Chr07g0189151 Lalb_Chr08g0238011 Lalb_Chr10g0106011 Lalb_Chr11g0068711 Lalb_Chr12g0208681 Lalb_Chr13g0294181 Lalb_Chr13g0297391 Lalb_Chr14g0370801 Lalb_Chr17g0347661 Lalb_Chr18g0058351 Lalb_Chr19g0136871 Lalb_Chr20g0120271 Lalb_Chr22g0353311 Lalb_Chr24g0397421 Lalb_Chr24g0398001

Protein kinase inhibitor activities (37):
Lalb_Chr17g0349061 Lalb_Chr02g0160501 Lalb_Chr18g0050501 Lalb_Chr09g0334821 Lalb_Chr12g0210711 Lalb_Chr13g0290321 Lalb_Chr19g0129331 Lalb_Chr05g0228391 Lalb_Chr03g0041751 Lalb_Chr21g0312561 Lalb_Chr02g0151151 Lalb_Chr07g0180761 Lalb_Chr03g0036331 Lalb_Chr06g0170051 Lalb_Chr13g0299811 Lalb_Chr15g0082551 Lalb_Chr03g0027791 Lalb_Chr01g0022331 Lalb_Chr09g0334061 Lalb_Chr06g0175741 Lalb_Chr05g0216591 Lalb_Chr01g0003691 Lalb_Chr04g0247651 Lalb_Chr03g0042351 Lalb_Chr16g0384631
Lalb_Chr14g0375161 Lalb_Chr09g0326151 Lalb_Chr12g0199701 Lalb_Chr09g0323111 Lalb_Chr19g0136841 Lalb_Chr02g0150761 Lalb_Chr03g0026661 Lalb_Chr01g0004641 Lalb_Chr05g0219101 Lalb_Chr04g0247411 Lalb_Chr16g0378471 Lalb_Chr20g0110801

MapMan bin: Cell cycle organisation > cell cycle control > cyclin-dependent regulation
Identifier: 13.1.1
Parent bin: Cell cycle organisation > cell cycle control
Child terms with annotated genes: Cell cycle organisation > cell cycle control > cyclin-dependent regulation > cyclin activities (79); Cell cycle organisation > cell cycle control > cyclin-dependent regulation > cyclin-dependent protein kinase complex (24); Cell cycle organisation > cell cycle control > cyclin-dependent regulation > cyclin-dependent protein kinase inhibitor activities (37)
